Fatty acid beta-oxidation in Ogataea arabinofermentans

Class: Lipid metabolism. Proteins placed by automatic annotation (unreviewed entries).

Other members. Genes: CANARDRAFT_9361 (A0A1E4SWI4)
